# RNA processing > organelle machinery > RNA modification > C-to-U RNA editing > PPR-type RNA editing factor activities > RNA editing factor (MEF20)

Organism: Brassica oleracea
Source: MapMan bin assignment (PLAZA 5.0)

Genes assigned to this bin (1):
- BolC5t33376H

Identifier: 16.11.3.3.4.15
Parent bin: RNA processing > organelle machinery > RNA modification > C-to-U RNA editing > PPR-type RNA editing factor activities
